Chloroalkane and chloroalkene degradation - Grimontia hollisae
KEGG pathway gho00625
Organism: Grimontia hollisae (Prokaryotes > Bacteria > other Gammaproteobacteria > Grimontia)
Derived from the reference map by orthology, which does not show that the pathway is active here.
Class: Metabolism > Xenobiotics biodegradation and metabolism

Reactions:
2-Chloroethanol => Chloroacetaldehyde. 2-Chloroethanol + 2 Ferricytochrome c <=> Chloroacetaldehyde + 2 Ferrocytochrome c + 2 H+ (R05285, EC 1.1.2.8). Catalysed by alcohol dehydrogenase (cytochrome c): AL542_17210, AL542_11380.
trans-3-Chloro-2-propene-1-ol => trans-3-Chloroallyl aldehyde. trans-3-Chloro-2-propene-1-ol + NAD+ <=> trans-3-Chloroallyl aldehyde + NADH + H+ (R05233, EC 1.1.1.1). Catalysed by S-(hydroxymethyl)glutathione dehydrogenase / alcohol dehydrogenase: AL542_05950; acetaldehyde dehydrogenase / alcohol dehydrogenase: AL542_04110; alcohol dehydrogenase: AL542_02345.
cis-3-Chloro-2-propene-1-ol => cis-3-Chloroallyl aldehyde. cis-3-Chloro-2-propene-1-ol + NAD+ <=> cis-3-Chloroallyl aldehyde + NADH + H+ (R05234, EC 1.1.1.1). Catalysed by S-(hydroxymethyl)glutathione dehydrogenase / alcohol dehydrogenase: AL542_05950; acetaldehyde dehydrogenase / alcohol dehydrogenase: AL542_04110; alcohol dehydrogenase: AL542_02345.
